Organism: Lotus japonicus
Source: MapMan bin assignment (MapMan store resource 543)

SWI/SNF complexes (37):
lotjagi1g1v0027400, lotjagi1g1v0189800, lotjagi1g1v0199000, lotjagi1g1v0238200, lotjagi1g1v0264000, lotjagi1g1v0336400, lotjagi1g1v0388300, lotjagi1g1v0478100, lotjagi1g1v0566700, lotjagi1g1v0569600, lotjagi1g1v0586100, lotjagi1g1v0720400, lotjagi1g1v0783300, lotjagi2g1v0010000_lc, lotjagi2g1v0087800, lotjagi2g1v0422300_lc, lotjagi2g1v0457100, lotjagi3g1v0122100, lotjagi3g1v0384500, lotjagi3g1v0507400, lotjagi3g1v0551000, lotjagi4g1v0202100, lotjagi4g1v0222400, lotjagi4g1v0253700, lotjagi4g1v0265000,
lotjagi4g1v0317300, lotjagi4g1v0346800, lotjagi5g1v0062500, lotjagi5g1v0210700, lotjagi5g1v0260900, lotjagi5g1v0316700, lotjagi6g1v0001300, lotjagi6g1v0131300_lc, lotjagi6g1v0154100, lotjagi6g1v0158100, lotjagi6g1v0252700_lc, lotjagi6g1v0287900

ISWI complexes (18):
lotjagi1g1v0186700, lotjagi1g1v0391200, lotjagi1g1v0524300, lotjagi1g1v0590700, lotjagi1g1v0749700, lotjagi2g1v0054100, lotjagi3g1v0242000, lotjagi3g1v0408800, lotjagi3g1v0481400, lotjagi3g1v0520300, lotjagi3g1v0534700, lotjagi4g1v0061500, lotjagi4g1v0244200, lotjagi4g1v0345700, lotjagi4g1v0415500, lotjagi6g1v0220100, lotjagi6g1v0306600, lotjagi6g1v0328200

INO80 complex (6):
lotjagi1g1v0759100 lotjagi6g1v0026800 lotjagi6g1v0062300 lotjagi3g1v0332100 lotjagi4g1v0148300 lotjagi1g1v0670100

SWR1 complex (13):
lotjagi2g1v0248100, lotjagi1g1v0757000, lotjagi2g1v0381600, lotjagi4g1v0017200, lotjagi6g1v0135200, lotjagi1g1v0016800, lotjagi4g1v0370900_lc, lotjagi1g1v0425600, lotjagi2g1v0247800, lotjagi5g1v0141100_lc, lotjagi6g1v0108400, lotjagi3g1v0516000, lotjagi5g1v0242300

ALC1 complex (1):
lotjagi1g1v0599800_lc

ETL1 complex (1):
lotjagi2g1v0013900

CHD activities (3):
lotjagi1g1v0048100, lotjagi1g1v0378800, lotjagi4g1v0022000

Other activities (18):
lotjagi1g1v0131200 lotjagi3g1v0172500 lotjagi1g1v0660800 lotjagi1g1v0191200 lotjagi3g1v0174700 lotjagi3g1v0111300 lotjagi5g1v0354400 lotjagi5g1v0210000_lc lotjagi2g1v0461900 lotjagi4g1v0316600 lotjagi3g1v0469700 lotjagi3g1v0467700 lotjagi4g1v0411000 lotjagi4g1v0052100 lotjagi5g1v0157200 lotjagi6g1v0336200 lotjagi3g1v0555700 lotjagi3g1v0452700

MapMan bin: Chromatin organisation > nucleosome remodeling
Identifier: 12.4
Parent bin: Chromatin organisation
Child terms with annotated genes: Chromatin organisation > nucleosome remodeling > SWI/SNF chromatin remodeling complexes (37); Chromatin organisation > nucleosome remodeling > ISWI chromatin remodeling complexes (18); Chromatin organisation > nucleosome remodeling > INO80 chromatin remodeling complex (6); Chromatin organisation > nucleosome remodeling > SWR1 chromatin remodeling complex (13); Chromatin organisation > nucleosome remodeling > ALC1 chromatin remodeling complex (1); Chromatin organisation > nucleosome remodeling > ETL1 chromatin remodeling complex (1); Chromatin organisation > nucleosome remodeling > CHD chromatin remodeling activities (3); Chromatin organisation > nucleosome remodeling > other chromatin remodeling activities (18)
